Limonene and pinene degradation - Saccharothrix espanaensis
KEGG pathway sesp00903
Organism: Saccharothrix espanaensis (Prokaryotes > Bacteria > Actinomycetota > Saccharothrix)
The steps and any description are KEGG's general ones. This genome's genes are matched to them by orthology.
Class: Metabolism > Metabolism of terpenoids and polyketides

## Reactions
  Perillyl aldehyde => Perillic acid. Perillyl aldehyde + H2O + NAD+ <=> Perillic acid + NADH + H+ (R06366, EC 1.2.1.3). Catalysed by aldehyde dehydrogenase (NAD+): BN6_13450, dhaS3 (BN6_77230).
  (R)-Limonene => Limonene-1,2-epoxide. (R)-Limonene + NADH + Oxygen + H+ <=> Limonene-1,2-epoxide + NAD+ + H2O (R06398, EC 1.14.13.107). Catalysed by limonene 1,2-monooxygenase: limB (BN6_21310).
  (S)-Limonene => (4S)-Limonene-1,2-epoxide. (S)-Limonene + NADH + H+ + Oxygen <=> (4S)-Limonene-1,2-epoxide + NAD+ + H2O (R09385, EC 1.14.13.107). Catalysed by limonene 1,2-monooxygenase: limB.
  (S)-Limonene => (4S)-Limonene-1,2-epoxide. (S)-Limonene + NADPH + Oxygen + H+ <=> (4S)-Limonene-1,2-epoxide + NADP+ + H2O (R09389, EC 1.14.13.107). Catalysed by limonene 1,2-monooxygenase: limB.
  (R)-Limonene => Limonene-1,2-epoxide. (R)-Limonene + NADPH + Oxygen + H+ <=> Limonene-1,2-epoxide + NADP+ + H2O (R09393, EC 1.14.13.107). Catalysed by limonene 1,2-monooxygenase: limB.
